Thiamine diphosphate biosynthesis in Myripristis murdjan

Class: Cofactor biosynthesis. Proteins placed by automatic annotation (unreviewed entries).

Sub-pathway: thiamine diphosphate from thiamine
Step 1 of 1. Genes: tpk1 (A0A667YA47)
  thiamine + UTP = thiamine diphosphate + UMP + H(+) [RHEA:79423]
